# Ereg
Organism: Mus musculus (translated from human by orthology)
Identifier: Q61521
Protein name: Proepiregulin

Regulation collected from pathway and interaction resources:
- Egfr (Epidermal growth factor receptor) acts on Ereg [BioGRID, CellCall, CellPhoneDB, HINT, HPRD, IntAct, PhosphoPoint; PMID 36202915, 9419975, 28988771, 35140400, 36781849]
- Adam17 (Disintegrin and metalloproteinase domain-containing protein 17) activates Ereg [SIGNOR; PMID 26284334]
- Erbb4 (Receptor tyrosine-protein kinase erbB-4) acts on Ereg [CellCall, HPRD, PhosphoPoint; PMID 9419975]
- Nfil3 (Nuclear factor interleukin-3-regulated protein) represses transcription of Ereg [ExTRI, NTNU.Curated, TRRUST, DoRothEA confidence D; PMID 1620116, 21212137]
- Ahr induces transcription of Ereg [ExTRI, GEREDB, Pavlidis2021; PMID 16192470]
- Ar (Androgen receptor) regulates transcription of Ereg [HTRIdb; PMID 20610535]
- Bcl6 (B-cell lymphoma 6 protein homolog) represses transcription of Ereg [ExTRI, NTNU.Curated; PMID 23074094]
- Ets1 (Protein C-ets-1) induces transcription of Ereg [ExTRI, NTNU.Curated; PMID 18948081]
- Kdm2a represses transcription of Ereg [ExTRI, TRRUST, DoRothEA confidence D; PMID 23074094]
- Sp1 induces transcription of Ereg [ExTRI, NTNU.Curated; PMID 12446600]
- Sp3 (Transcription factor Sp3) induces transcription of Ereg [ExTRI, NTNU.Curated; PMID 12446600]
- Wt1 induces transcription of Ereg [TRRUST, DoRothEA confidence D; PMID 17430890]
- Binding partners, no direction known: Safb [Cui2007, Wang]